IMP biosynthesis via de novo pathway in Chlorocebus sabaeus

Class: Purine metabolism. Proteins placed by automatic annotation (unreviewed entries).

Sub-pathway: 5-amino-1-(5-phospho-D-ribosyl)imidazole from N(2)-formyl-N(1)-(5-phospho-D-ribosyl)glycinamide
Step 2 of 2: phosphoribosylformylglycinamidine cyclo-ligase (EC 6.3.3.1); phosphoribosylamine--glycine ligase (EC 6.3.4.13); phosphoribosylglycinamide formyltransferase 1 (EC 2.1.2.2). Genes: ENSCSAG00000009808.1 (A0A0D9RBR7)
  2-formamido-N(1)-(5-O-phospho-beta-D-ribosyl)acetamidine + ATP = 5-amino-1-(5-phospho-beta-D-ribosyl)imidazole + ADP + phosphate + H(+) [RHEA:23032]
  5-phospho-beta-D-ribosylamine + glycine + ATP = N(1)-(5-phospho-beta-D-ribosyl)glycinamide + ADP + phosphate + H(+) [RHEA:17453]
  N(1)-(5-phospho-beta-D-ribosyl)glycinamide + (6R)-10-formyltetrahydrofolate = N(2)-formyl-N(1)-(5-phospho-beta-D-ribosyl)glycinamide + (6S)-5,6,7,8-tetrahydrofolate + H(+) [RHEA:15053]

Sub-pathway: IMP from 5-formamido-1-(5-phospho-D-ribosyl)imidazole-4-carboxamide
Step 1 of 1: IMP cyclohydrolase (EC 3.5.4.10); phosphoribosylaminoimidazolecarboxamide formyltransferase (EC 2.1.2.3). Genes: ENSCSAG00000017081.1 (A0A0D9RWY2)
  IMP + H2O = 5-formamido-1-(5-phospho-D-ribosyl)imidazole-4-carboxamide [RHEA:18445]
  (6R)-10-formyltetrahydrofolate + 5-amino-1-(5-phospho-beta-D-ribosyl)imidazole-4-carboxamide = 5-formamido-1-(5-phospho-D-ribosyl)imidazole-4-carboxamide + (6S)-5,6,7,8-tetrahydrofolate [RHEA:22192]
  10-formyldihydrofolate + 5-amino-1-(5-phospho-beta-D-ribosyl)imidazole-4-carboxamide = 5-formamido-1-(5-phospho-D-ribosyl)imidazole-4-carboxamide + 7,8-dihydrofolate [RHEA:59144]

Sub-pathway: N(1)-(5-phospho-D-ribosyl)glycinamide from 5-phospho-alpha-D-ribose 1-diphosphate
Step 1 of 2: amidophosphoribosyltransferase (EC 2.4.2.14). Genes: ENSCSAG00000005060.1 (A0A0D9QYE6)
  5-phospho-beta-D-ribosylamine + L-glutamate + diphosphate = 5-phospho-alpha-D-ribose 1-diphosphate + L-glutamine + H2O [RHEA:14905]

Not placed at a step:
Other members. Genes: ENSCSAG00000010611.1 (A0A0D9RDP7)
